Propanoate metabolism - Bactrocera dorsalis (oriental fruit fly)
KEGG pathway bdr00640
Organism: Bactrocera dorsalis (oriental fruit fly) (Eukaryotes > Animals > Insects > Diptera)
Derived from the reference map by orthology, which does not show that the pathway is active here.
Class: Metabolism > Carbohydrate metabolism

Malonate semialdehyde pathway, propanoyl-CoA => acetyl-CoA (module M00013, complete in this genome)
1) Propanoyl-CoA <=> Propenoyl-CoA. Electron-transferring flavoprotein + Propanoyl-CoA <=> Reduced electron-transferring flavoprotein + Propenoyl-CoA (R04432, EC 1.3.8.1). Catalysed by butyryl-CoA dehydrogenase: Arc42 (105230446). Alternatively: Propanoyl-CoA + Oxygen <=> Propenoyl-CoA + Hydrogen peroxide (R12356, EC 1.3.3.6). Catalysed by acyl-CoA oxidase: Acox3 (105232343), ACOX1 (105232148), 105224054, 105229192, 105229168, 105229169, 105230729.
2) Propenoyl-CoA <=> 3-Hydroxypropionyl-CoA. 3-Hydroxypropionyl-CoA <=> Propenoyl-CoA + H2O (R03045, EC 4.2.1.17). Catalysed by enoyl-CoA hydratase: Echs1 (105232833); enoyl-CoA hydratase / long-chain 3-hydroxyacyl-CoA dehydrogenase: Mtpalpha (105224381).
3) 3-Hydroxypropionyl-CoA => 3-Hydroxypropanoate. 3-Hydroxypropanoate + CoA <=> 3-Hydroxypropionyl-CoA + H2O (R03158, EC 3.1.2.4). Catalysed by 3-hydroxyisobutyryl-CoA hydrolase: Hibch (105227029).
4) 3-Hydroxypropanoate <=> 3-Oxopropanoate. 3-Hydroxypropanoate + NAD+ <=> 3-Oxopropanoate + NADH + H+ (R01608, EC 1.1.1.59). Catalysed by 3-hydroxyisobutyrate/3-hydroxypropionate dehydrogenase: 105226223.
5) 3-Oxopropanoate => Acetyl-CoA. 3-Oxopropanoate + CoA + NAD+ <=> Acetyl-CoA + CO2 + NADH + H+ (R00705, EC 1.2.1.18, 1.2.1.27). Catalysed by malonate-semialdehyde dehydrogenase (acetylating) / methylmalonate-semialdehyde dehydrogenase: 105230362. Alternatively: 3-Oxopropanoate + CoA + NADP+ <=> Acetyl-CoA + CO2 + NADPH + H+ (R00706, EC 1.2.1.18). Catalysed by malonate-semialdehyde dehydrogenase (acetylating) / methylmalonate-semialdehyde dehydrogenase: 105230362.

Further reactions
* Propanoyl-CoA <=> Propionyladenylate. Propionyladenylate + CoA <=> AMP + Propanoyl-CoA (R00926, EC 6.2.1.1, 6.2.1.17). Catalysed by acetyl-CoA synthetase: AcCoAS (105227980); propionyl-CoA synthetase: 105227092.
* Propionyladenylate <=> Propanoate. ATP + Propanoate <=> Diphosphate + Propionyladenylate (R01354, EC 6.2.1.1, 6.2.1.17). Catalysed by acetyl-CoA synthetase: AcCoAS; propionyl-CoA synthetase: 105227092.
* Thiamin diphosphate + 2-Oxobutanoate => 2-(alpha-Hydroxypropyl)thiamine diphosphate. 2-Oxobutanoate + Thiamin diphosphate <=> 2-(alpha-Hydroxypropyl)thiamine diphosphate + CO2 (R10996, EC 1.2.4.4). Catalysed by 2-oxoisovalerate dehydrogenase E1 component subunit alpha: BckdhA (105229559); 2-oxoisovalerate dehydrogenase E1 component subunit beta: BckdhB (105233366).
* 2-(alpha-Hydroxypropyl)thiamine diphosphate + Enzyme N6-(lipoyl)lysine <=> Enzyme N6-(S-propyldihydrolipoyl)lysine + Thiamin diphosphate (R10997, EC 1.2.4.4). Catalysed by 2-oxoisovalerate dehydrogenase E1 component subunit alpha: BckdhA; 2-oxoisovalerate dehydrogenase E1 component subunit beta: BckdhB.
* Enzyme N6-(S-propyldihydrolipoyl)lysine => Enzyme N6-(dihydrolipoyl)lysine + Propanoyl-CoA. Propanoyl-CoA + Enzyme N6-(dihydrolipoyl)lysine <=> CoA + Enzyme N6-(S-propyldihydrolipoyl)lysine (R10998, EC 2.3.1.168). Catalysed by 2-oxoisovalerate dehydrogenase E2 component (dihydrolipoyl transacylase): Dbct (105234083).
* Enzyme N6-(dihydrolipoyl)lysine => Enzyme N6-(lipoyl)lysine. Enzyme N6-(dihydrolipoyl)lysine + NAD+ <=> Enzyme N6-(lipoyl)lysine + NADH + H+ (R07618, EC 1.8.1.4). Catalysed by dihydrolipoyl dehydrogenase: 105224030.
* beta-Alanine <=> 3-Oxopropanoate. beta-Alanine + 2-Oxoglutarate <=> 3-Oxopropanoate + L-Glutamate (R00908, EC 2.6.1.19). Catalysed by 4-aminobutyrate aminotransferase / (S)-3-amino-2-methylpropionate transaminase: Gabat (105230343).
* Acetyl-CoA => Malonyl-CoA. ATP + Acetyl-CoA + HCO3- <=> ADP + Orthophosphate + Malonyl-CoA (R00742, EC 6.4.1.2). Catalysed by acetyl-CoA carboxylase / biotin carboxylase 1: ACC (105228969).
* (S)-Methylmalonate semialdehyde => Propanoyl-CoA. (S)-Methylmalonate semialdehyde + CoA + NAD+ <=> Propanoyl-CoA + CO2 + NADH + H+ (R00935, EC 1.2.1.27). Catalysed by malonate-semialdehyde dehydrogenase (acetylating) / methylmalonate-semialdehyde dehydrogenase: 105230362.
* Succinate <=> Succinyl-CoA. GTP + Succinate + CoA <=> GDP + Orthophosphate + Succinyl-CoA (R00432, EC 6.2.1.4). Catalysed by succinyl-CoA synthetase alpha subunit: 105224851, Scsalpha1 (105230114); succinyl-CoA synthetase beta subunit: ScsbetaA (105230850), ScsbetaG (105229750).
* 2-Hydroxybutanoic acid <=> 2-Oxobutanoate. 2-Hydroxybutanoic acid + NAD+ <=> 2-Oxobutanoate + NADH + H+ (R01000, EC 1.1.1.27). Catalysed by L-lactate dehydrogenase: 105231405, 105231406.

Modules complete in this genome
* Malonate semialdehyde pathway, propanoyl-CoA => acetyl-CoA (M00013)
